EMBL GEMs Lactobacillus kimchiensis DSM 24716: Fatty acid activation
Organism: Lactobacillus kimchiensis DSM 24716
3 reactions and 1 gene.
The model file names no subsystems; reactions are grouped by the subsystem or pathway that their identifiers have in BiGG, VMH, KEGG or MetaCyc, so a group may be only a fragment of its pathway.

reaction | equation | compartment | EC | gene rule | PMID
Fatty acid  CoA ligase  hexadecanoate | ATP + Coenzyme A + Hexadecanoate (n-C16:0) -> AMP + Palmitoyl-CoA (n-C16:0CoA) + Diphosphate | cytosol | 6.2.1.3 | WP_057881053.1 | -
Fatty acid  CoA ligase  hexadecenoate | ATP + Coenzyme A + Hexadecenoate (n-C16:1) -> AMP + Hexadecenoyl-CoA (n-C16:1CoA) + Diphosphate | cytosol | - | WP_057881053.1 | -
Fatty acid  CoA ligase  octadecenoate | ATP + Coenzyme A + Octadecenoate (n-C18:1) -> AMP + Octadecenoyl-CoA (n-C18:1CoA) + Diphosphate | cytosol | - | WP_057881053.1 | -